Amino sugar and nucleotide sugar metabolism - Methylomonas montana
KEGG pathway mmot00520
Organism: Methylomonas montana (Prokaryotes > Bacteria > other Gammaproteobacteria > Methylomonas)
Genes are placed on KEGG's reference pathway by orthology. The organism may not use every step.
Class: Metabolism > Glycan biosynthesis and metabolism

[UDP-MurNAc biosynthesis, Fru-6P => UDP-MurNAc (module M00995, complete in this genome)]
Step 1: D-Fructose 6-phosphate => D-Glucosamine 6-phosphate. L-Glutamine + D-Fructose 6-phosphate <=> L-Glutamate + D-Glucosamine 6-phosphate (R00768, EC 2.6.1.16). Catalysed by glutamine---fructose-6-phosphate transaminase (isomerizing): glmS (QZJ86_00550).
Step 2: D-Glucosamine 6-phosphate <=> alpha-D-Glucosamine 1-phosphate. alpha-D-Glucosamine 1-phosphate <=> D-Glucosamine 6-phosphate (R02060, EC 5.4.2.10). Catalysed by phosphoglucosamine mutase: glmM (QZJ86_04475).
Step 3: alpha-D-Glucosamine 1-phosphate => N-Acetyl-alpha-D-glucosamine 1-phosphate. Acetyl-CoA + alpha-D-Glucosamine 1-phosphate <=> CoA + N-Acetyl-alpha-D-glucosamine 1-phosphate (R05332, EC 2.3.1.157). Catalysed by bifunctional UDP-N-acetylglucosamine pyrophosphorylase / glucosamine-1-phosphate N-acetyltransferase: glmU (QZJ86_00545).
Step 4: N-Acetyl-alpha-D-glucosamine 1-phosphate => UDP-N-acetyl-alpha-D-glucosamine. UTP + N-Acetyl-alpha-D-glucosamine 1-phosphate <=> Diphosphate + UDP-N-acetyl-alpha-D-glucosamine (R00416, EC 2.7.7.23). Catalysed by bifunctional UDP-N-acetylglucosamine pyrophosphorylase / glucosamine-1-phosphate N-acetyltransferase: glmU.
Step 5: UDP-N-acetyl-alpha-D-glucosamine => UDP-N-acetyl-3-(1-carboxyvinyl)-D-glucosamine. Phosphoenolpyruvate + UDP-N-acetyl-alpha-D-glucosamine <=> UDP-N-acetyl-3-(1-carboxyvinyl)-D-glucosamine + Orthophosphate (R00660, EC 2.5.1.7). Catalysed by UDP-N-acetylglucosamine 1-carboxyvinyltransferase: murA (QZJ86_02390).
Step 6: UDP-N-acetyl-3-(1-carboxyvinyl)-D-glucosamine => UDP-N-acetylmuramate. UDP-N-acetylmuramate + NAD+ <=> UDP-N-acetyl-3-(1-carboxyvinyl)-D-glucosamine + NADH + H+ (R03191, EC 1.3.1.98). Catalysed by UDP-N-acetylmuramate dehydrogenase: murB (QZJ86_01450). Alternatively: UDP-N-acetylmuramate + NADP+ <=> UDP-N-acetyl-3-(1-carboxyvinyl)-D-glucosamine + NADPH + H+ (R03192, EC 1.3.1.98). Catalysed by UDP-N-acetylmuramate dehydrogenase: murB.

[UDP-Glc biosynthesis, Glc => UDP-Glc (module M00549, complete in this genome)]
Step 1: alpha-D-Glucose => alpha-D-Glucose 6-phosphate. ATP + alpha-D-Glucose <=> ADP + alpha-D-Glucose 6-phosphate (R01786, EC 2.7.1.2). Catalysed by glucokinase: glk (QZJ86_03220). Alternatively: Polyphosphate + alpha-D-Glucose <=> Polyphosphate + alpha-D-Glucose 6-phosphate (R02189, EC 2.7.1.63). Catalysed by polyphosphate glucokinase: QZJ86_14705.
Step 2: alpha-D-Glucose 6-phosphate <=> D-Glucose 1-phosphate. D-Glucose 1-phosphate <=> alpha-D-Glucose 6-phosphate (R00959, EC 5.4.2.2). Catalysed by phosphoglucomutase: QZJ86_20315; phosphomannomutase / phosphoglucomutase: QZJ86_03450.
Step 3: D-Glucose 1-phosphate <=> UDP-glucose. UTP + D-Glucose 1-phosphate <=> Diphosphate + UDP-glucose (R00289, EC 2.7.7.9). Catalysed by UTP--glucose-1-phosphate uridylyltransferase: galU (QZJ86_13820).

[UDP-MurNAc biosynthesis, anhMurNAc => UDP-MurNAc (module M00996, complete in this genome)]
Step 1: 1,6-Anhydro-N-acetyl-beta-muramate => N-Acetylmuramic acid 6-phosphate. ATP + 1,6-Anhydro-N-acetyl-beta-muramate + H2O <=> ADP + N-Acetylmuramic acid 6-phosphate (R12755, EC 2.7.1.170). Catalysed by anhydro-N-acetylmuramic acid kinase: QZJ86_17710.
Step 2: N-Acetylmuramic acid 6-phosphate => N-Acetylmuramate. N-Acetylmuramic acid 6-phosphate + H2O <=> N-Acetylmuramate + Orthophosphate (R11785, EC 3.1.3.105). Catalysed by N-acetyl-D-muramate 6-phosphate phosphatase: QZJ86_06545.
Step 3: N-Acetylmuramate => N-Acetylmuramic acid alpha-1-phosphate. N-Acetylmuramate + ATP <=> N-Acetylmuramic acid alpha-1-phosphate + ADP (R11024, EC 2.7.1.221). Catalysed by N-acetylmuramate 1-kinase: QZJ86_15210.
Step 4: N-Acetylmuramic acid alpha-1-phosphate => UDP-N-acetylmuramate. N-Acetylmuramic acid alpha-1-phosphate + UTP <=> UDP-N-acetylmuramate + Diphosphate (R11025, EC 2.7.7.99). Catalysed by N-acetyl-alpha-D-muramate 1-phosphate uridylyltransferase: QZJ86_15215.

[GDP-Man biosynthesis, Fru-6P => GDP-Man (module M01000, complete in this genome)]
Step 1: D-Fructose 6-phosphate <=> D-Mannose 6-phosphate. D-Mannose 6-phosphate <=> D-Fructose 6-phosphate (R00772, EC 5.3.1.8). Catalysed by mannose-1-phosphate guanylyltransferase / mannose-6-phosphate isomerase: QZJ86_11850.
Step 2: D-Mannose 6-phosphate <=> D-Mannose 1-phosphate (R01818, EC 5.4.2.8). Catalysed by phosphomannomutase: QZJ86_03760; phosphomannomutase / phosphoglucomutase: QZJ86_03450.
Step 3: D-Mannose 1-phosphate <=> GDP-mannose. GTP + D-Mannose 1-phosphate <=> Diphosphate + GDP-mannose (R00885, EC 2.7.7.13). Catalysed by mannose-1-phosphate guanylyltransferase / mannose-6-phosphate isomerase: QZJ86_11850.

[UDP-GlcA/GalA biosynthesis, UDP-Glc => UDP-GlcA => UDP-GalA (module M00999, complete in this genome)]
Step 1: UDP-glucose => UDP-glucuronate. UDP-glucose + H2O + 2 NAD+ <=> UDP-glucuronate + 2 NADH + 2 H+ (R00286, EC 1.1.1.22). Catalysed by UDPglucose 6-dehydrogenase: QZJ86_01395.
Step 2: UDP-glucuronate <=> UDP-D-galacturonate (R01385, EC 5.1.3.6). Catalysed by UDP-glucuronate 4-epimerase: QZJ86_07015.

[Further reactions]
- UDP-glucose <=> UDP-alpha-D-galactose (R00291, EC 5.1.3.2). Catalysed by UDP-glucose 4-epimerase: galE (QZJ86_12985).
- UDP-N-acetyl-alpha-D-glucosamine <=> UDP-N-acetyl-D-mannosamine (R00420, EC 5.1.3.14). Catalysed by UDP-N-acetylglucosamine 2-epimerase (non-hydrolysing): wecB (QZJ86_05080), QZJ86_11440.
- N-Acetyl-D-glucosamine => N-Acetyl-alpha-D-glucosamine 1-phosphate. N-Acetyl-D-glucosamine + ATP <=> N-Acetyl-alpha-D-glucosamine 1-phosphate + ADP (R08968, EC 2.7.1.162, 2.7.1.-). Catalysed by N-acetylmuramate 1-kinase: QZJ86_15210.
- Chitobiose => N-Acetyl-D-glucosamine. Chitobiose + H2O <=> 2 N-Acetyl-D-glucosamine (R00022, EC 3.2.1.52). Catalysed by beta-N-acetylhexosaminidase: nagZ (QZJ86_10355).
- alpha-D-Glucose 6-phosphate <=> beta-D-Fructose 6-phosphate (R02740, EC 5.3.1.9). Catalysed by glucose-6-phosphate isomerase: pgi (QZJ86_18800).
- alpha-D-Glucose 6-phosphate <=> D-Fructose 6-phosphate (R13199, EC 5.3.1.9). Catalysed by glucose-6-phosphate isomerase: pgi.
- D-Glucose 1-phosphate <=> ADP-glucose. ATP + D-Glucose 1-phosphate <=> Diphosphate + ADP-glucose (R00948, EC 2.7.7.27). Catalysed by glucose-1-phosphate adenylyltransferase: glgC (QZJ86_00145), glgC (QZJ86_03990).
- D-Glucose 1-phosphate <=> CDP-glucose. CTP + D-Glucose 1-phosphate <=> Diphosphate + CDP-glucose (R00956, EC 2.7.7.33). Catalysed by glucose-1-phosphate cytidylyltransferase: rfbF (QZJ86_07715).
- D-Glucose 1-phosphate => dTDP-glucose. dTTP + D-Glucose 1-phosphate <=> Diphosphate + dTDP-glucose (R02328, EC 2.7.7.24). Catalysed by glucose-1-phosphate thymidylyltransferase: rfbA (QZJ86_07640).
- D-Fructose => D-Fructose 6-phosphate. ATP + D-Fructose <=> ADP + D-Fructose 6-phosphate (R00760, EC 2.7.1.4). Catalysed by fructokinase: QZJ86_05000.

[Modules complete in this genome]
- UDP-Glc biosynthesis, Glc => UDP-Glc (M00549)
- UDP-GlcNAc biosynthesis, prokaryotes, Fru-6P => UDP-GlcNAc (M00909)
- UDP-MurNAc biosynthesis, Fru-6P => UDP-MurNAc (M00995)
- UDP-GlcA/GalA biosynthesis, UDP-Glc => UDP-GlcA => UDP-GalA (M00999)
- UDP-MurNAc biosynthesis, anhMurNAc => UDP-MurNAc (M00996)
- GDP-Man biosynthesis, Fru-6P => GDP-Man (M01000)
